MapMan bin: Carbohydrate metabolism > starch metabolism > degradation > sugar translocation > maltose transporter (MEX)
Species: Spirodela polyrhiza
Database: MapMan bin assignment (PLAZA 5.0)
Identifier: 3.2.3.4.1
Parent bin: Carbohydrate metabolism > starch metabolism > degradation > sugar translocation

Genes assigned to this bin (1):
- Spipo0G0015200
